Pyrimidine metabolism - Janibacter limosus
KEGG pathway jli00240
Organism: Janibacter limosus (Prokaryotes > Bacteria > Actinomycetota > Janibacter)
Projected from a reference pathway through KEGG orthologs, so not all of it need apply to this organism.
Only part of this genome's gene assignments is listed here.
Class: Metabolism > Nucleotide metabolism

Pyrimidine ribonucleotide biosynthesis, UMP => UDP/UTP,CDP/CTP (module M00052, complete in this genome):
1. UMP <=> UDP. ATP + UMP <=> ADP + UDP (R00158, EC 2.7.4.22). Catalysed by uridylate kinase: EXU32_09695.
2. UDP <=> UTP. ATP + UDP <=> ADP + UTP (R00156, EC 2.7.4.6). Catalysed by nucleoside-diphosphate kinase: EXU32_04230.
3. UTP => CTP. ATP + UTP + Ammonia <=> ADP + Orthophosphate + CTP (R00571, EC 6.3.4.2). Catalysed by CTP synthase: EXU32_05465. Alternatively: ATP + UTP + L-Glutamine + H2O <=> ADP + Orthophosphate + CTP + L-Glutamate (R00573, EC 6.3.4.2). Catalysed by CTP synthase: EXU32_05465.
4. CTP <=> CDP. ATP + CDP <=> ADP + CTP (R00570, EC 2.7.4.6). Catalysed by nucleoside-diphosphate kinase: EXU32_04230.

De novo pyrimidine biosynthesis, glutamine (+ PRPP) => UMP (module M00051, partly present):
1. L-Glutamine => Carbamoyl phosphate. 2 ATP + L-Glutamine + HCO3- + H2O <=> 2 ADP + Orthophosphate + L-Glutamate + Carbamoyl phosphate (R00575, EC 6.3.5.5). Catalysed by carbamoyl-phosphate synthase large subunit: carB (EXU32_05640); carbamoyl-phosphate synthase small subunit: carA (EXU32_05635).
2. Carbamoyl phosphate => N-Carbamoyl-L-aspartate. Carbamoyl phosphate + L-Aspartate <=> Orthophosphate + N-Carbamoyl-L-aspartate (R01397, EC 2.1.3.2). Catalysed by aspartate carbamoyltransferase catalytic subunit: EXU32_05625.
3. N-Carbamoyl-L-aspartate <=> (S)-Dihydroorotate. (S)-Dihydroorotate + H2O <=> N-Carbamoyl-L-aspartate (R01993, EC 3.5.2.3). Catalysed by dihydroorotase: EXU32_05630.
4. (S)-Dihydroorotate <=> Orotate. (S)-Dihydroorotate + NAD+ <=> Orotate + H+ + NADH (R01869, EC 1.3.1.14). Catalysed by dihydroorotate dehydrogenase (NAD+) catalytic subunit: EXU32_05650.
5. Orotate + 5-Phospho-alpha-D-ribose 1-diphosphate <=> Orotidine 5'-phosphate. Orotidine 5'-phosphate + Diphosphate <=> Orotate + 5-Phospho-alpha-D-ribose 1-diphosphate (R01870, EC 2.4.2.10). Catalysed by orotate phosphoribosyltransferase: EXU32_00485.
6. Orotidine 5'-phosphate => UMP. Orotidine 5'-phosphate <=> UMP + CO2 (R00965, EC 4.1.1.23). Catalysed by orotidine-5'-phosphate decarboxylase: pyrF (EXU32_05655).

Pyrimidine deoxyribonucleotide biosynthesis, UDP => dTTP (module M00938, partly present):
1. UDP => dUDP. dUDP + Thioredoxin disulfide + H2O <=> Thioredoxin + UDP (R02018, EC 1.17.4.1). Catalysed by ribonucleoside-diphosphate reductase alpha chain: EXU32_09035.
2. dUDP <=> dUTP. ATP + dUDP <=> ADP + dUTP (R02331, EC 2.7.4.6). Catalysed by nucleoside-diphosphate kinase: EXU32_04230.
3. dUTP => dUMP. dUTP + H2O <=> dUMP + Diphosphate (R02100, EC 3.6.1.23). Catalysed by dUTP diphosphatase: EXU32_07735.
4. dUMP => dTMP. dUMP + 5,10-Methylenetetrahydrofolate <=> Dihydrofolate + dTMP (R02101, EC 2.1.1.45). Catalysed by thymidylate synthase: EXU32_04365.
5. dTMP => dTDP. ATP + dTMP <=> ADP + dTDP (R02094, EC 2.7.4.9). Catalysed by dTMP kinase: tmk (EXU32_01495).
6. dTDP <=> dTTP. ATP + dTDP <=> ADP + dTTP (R02093, EC 2.7.4.6). Catalysed by nucleoside-diphosphate kinase: EXU32_04230.

Deoxyribonucleotide biosynthesis, ADP/GDP/CDP/UDP => dATP/dGTP/dCTP/dUTP (module M00053, partly present):
1. ADP => dADP. dADP + Thioredoxin disulfide + H2O <=> Thioredoxin + ADP (R02017, EC 1.17.4.1). Catalysed by ribonucleoside-diphosphate reductase alpha chain: EXU32_09035.
2. dADP => dATP. ATP + dADP <=> ADP + dATP (R01137, EC 2.7.4.6). Catalysed by nucleoside-diphosphate kinase: EXU32_04230.
3. New starting compound: GDP => dGDP. dGDP + Thioredoxin disulfide + H2O <=> GDP + Thioredoxin (R02019, EC 1.17.4.1). Catalysed by ribonucleoside-diphosphate reductase alpha chain: EXU32_09035.
4. dGDP => dGTP. ATP + dGDP <=> ADP + dGTP (R01857, EC 2.7.4.6). Catalysed by nucleoside-diphosphate kinase: EXU32_04230.
5. New starting compound: CDP => dCDP. dCDP + Thioredoxin disulfide + H2O <=> Thioredoxin + CDP (R02024, EC 1.17.4.1). Catalysed by ribonucleoside-diphosphate reductase alpha chain: EXU32_09035.
6. dCDP <=> dCTP. ATP + dCDP <=> ADP + dCTP (R02326, EC 2.7.4.6). Catalysed by nucleoside-diphosphate kinase: EXU32_04230.
7. New starting compound: UDP => dUDP. Reaction R02018 (EXU32_09035), as in step 1 of module M00938.
8. dUDP <=> dUTP. Reaction R02331 (EXU32_04230), as in step 2 of module M00938.

Further reactions:
Uracil => UMP. UMP + Diphosphate <=> Uracil + 5-Phospho-alpha-D-ribose 1-diphosphate (R00966, EC 2.4.2.9). Catalysed by uracil phosphoribosyltransferase: EXU32_01090; pyrimidine operon attenuation protein / uracil phosphoribosyltransferase: pyrR (EXU32_05620).
UMP => Uridine. UMP + H2O <=> Uridine + Orthophosphate (R00963, EC 3.1.3.5). Catalysed by 5'-nucleotidase: EXU32_14125.
Uridine => UMP. ATP + Uridine <=> ADP + UMP (R00964, EC 2.7.1.48). Catalysed by uridine kinase: EXU32_02885.
Uridine => UMP. UTP + Uridine <=> UDP + UMP (R00967). Catalysed by uridine kinase: EXU32_02885.
Uridine => UMP. GTP + Uridine <=> GDP + UMP (R00968, EC 2.7.1.48). Catalysed by uridine kinase: EXU32_02885.
Uridine => UMP. ITP + Uridine <=> IDP + UMP (R00970). Catalysed by uridine kinase: EXU32_02885.
Uridine => UMP. dGTP + Uridine <=> dGDP + UMP (R01880). Catalysed by uridine kinase: EXU32_02885.
Uridine => UMP. dTTP + Uridine <=> dTDP + UMP (R02097). Catalysed by uridine kinase: EXU32_02885.
Uridine => UMP. dCTP + Uridine <=> dCDP + UMP (R02327). Catalysed by uridine kinase: EXU32_02885.
Uridine => UMP. dUTP + Uridine <=> dUDP + UMP (R02332). Catalysed by uridine kinase: EXU32_02885.
dUMP => dUDP. ATP + dUMP <=> ADP + dUDP (R02098, EC 2.7.4.9). Catalysed by dTMP kinase: tmk.
dUMP => Deoxyuridine. dUMP + H2O <=> Deoxyuridine + Orthophosphate (R02102, EC 3.1.3.5). Catalysed by 5'-nucleotidase: EXU32_14125.
Deoxyuridine => dUMP. ATP + Deoxyuridine <=> ADP + dUMP (R02099, EC 2.7.1.21). Catalysed by thymidine kinase: EXU32_07760.
Deoxyuridine <=> Uracil. Deoxyuridine + Orthophosphate <=> Uracil + 2-Deoxy-D-ribose 1-phosphate (R02484, EC 2.4.2.4). Catalysed by thymidine phosphorylase: EXU32_02860.
dTMP => Thymidine. dTMP + H2O <=> Thymidine + Orthophosphate (R01569, EC 3.1.3.5). Catalysed by 5'-nucleotidase: EXU32_14125.
Thymidine => dTMP. ATP + Thymidine <=> ADP + dTMP (R01567, EC 2.7.1.21). Catalysed by thymidine kinase: EXU32_07760.
Thymidine <=> Thymine + 2-Deoxy-D-ribose 1-phosphate. Thymidine + Orthophosphate <=> Thymine + 2-Deoxy-D-ribose 1-phosphate (R01570, EC 2.4.2.4). Catalysed by thymidine phosphorylase: EXU32_02860.
Cytidine => CMP. ATP + Cytidine <=> ADP + CMP (R00513, EC 2.7.1.48). Catalysed by uridine kinase: EXU32_02885.
CMP => Cytidine. CMP + H2O <=> Cytidine + Orthophosphate (R00511, EC 3.1.3.5). Catalysed by 5'-nucleotidase: EXU32_14125.
Cytidine => CMP. UTP + Cytidine <=> UDP + CMP (R00516). Catalysed by uridine kinase: EXU32_02885.
CMP <=> CDP. ATP + CMP <=> ADP + CDP (R00512, EC 2.7.4.25). Catalysed by CMP/dCMP kinase: cmk (EXU32_06525).
dCMP => dUMP. dCMP + H2O <=> dUMP + Ammonia (R01663, EC 3.5.4.12). Catalysed by dCMP deaminase: EXU32_11590.
dCMP => Deoxycytidine. dCMP + H2O <=> Deoxycytidine + Orthophosphate (R01664, EC 3.1.3.5). Catalysed by 5'-nucleotidase: EXU32_14125.
dCMP <=> dCDP. ATP + dCMP <=> ADP + dCDP (R01665, EC 2.7.4.25). Catalysed by CMP/dCMP kinase: cmk.
2'-Deoxy-5-hydroxymethylcytidine-5'-diphosphate => 2'-Deoxy-5-hydroxymethylcytidine-5'-triphosphate. 2'-Deoxy-5-hydroxymethylcytidine-5'-diphosphate + ATP <=> 2'-Deoxy-5-hydroxymethylcytidine-5'-triphosphate + ADP (R00139, EC 2.7.4.6). Catalysed by nucleoside-diphosphate kinase: EXU32_04230.
Deoxycytidine => Deoxyuridine. Deoxycytidine + H2O <=> Deoxyuridine + Ammonia (R02485, EC 3.5.4.5). Catalysed by cytidine deaminase: EXU32_02855.
dCTP => dUTP. dCTP + H2O <=> dUTP + Ammonia (R02325, EC 3.5.4.13). Catalysed by dCTP deaminase: EXU32_00845.
Cytidine => CMP. GTP + Cytidine <=> GDP + CMP (R00517, EC 2.7.1.48). Catalysed by uridine kinase: EXU32_02885.
Cytidine => CMP. dATP + Cytidine <=> dADP + CMP (R01548). Catalysed by uridine kinase: EXU32_02885.
Cytidine => Uridine. Cytidine + H2O <=> Uridine + Ammonia (R01878, EC 3.5.4.5). Catalysed by cytidine deaminase: EXU32_02855.
Cytidine => CMP. dGTP + Cytidine <=> dGDP + CMP (R02091). Catalysed by uridine kinase: EXU32_02885.
Cytidine => CMP. dCTP + Cytidine <=> dCDP + CMP (R02371). Catalysed by uridine kinase: EXU32_02885.
Cytidine => CMP. dUTP + Cytidine <=> dUDP + CMP (R02372). Catalysed by uridine kinase: EXU32_02885.

Modules complete in this genome:
Pyrimidine ribonucleotide biosynthesis, UMP => UDP/UTP,CDP/CTP (M00052)
